One subsystem of AGORA2 Clostridium fimetarium DSM 9179, a genome-scale metabolic model of Clostridium fimetarium DSM 9179, version 2.01: 3 reactions and 7 genes.

1. prephenate dehydrogenase, EC 1.3.1.12
   NAD+ + Prephenate -> 3-(4-hydroxyphenyl)pyruvate + CO2 + NADH  (cytosol)
   Genes: BMY18_RS10745
   MetaNetX MNXR4402

2. Tyrosine Transaminase, EC 2.6.1.1, 2.6.1.5, 2.6.1.57, 2.6.1.9
   2-Oxoglutarate + L-tyrosine <-> 3-(4-hydroxyphenyl)pyruvate + L-glutamate  (cytosol)
   Genes: (BMY18_RS15230 or BMY18_RS13940 or BMY18_RS12840 or BMY18_RS00500) or BMY18_RS13940 or (BMY18_RS08480 and (BMY18_RS08480 or BMY18_RS13945))
   KEGG R00734; MetaNetX MNXR105000

3. PrephenateNADP+ oxidoreductase(decarboxylating), EC 1.3.1.13
   NADP+ + Prephenate -> 3-(4-hydroxyphenyl)pyruvate + CO2 + NADPH  (cytosol)
   Genes: BMY18_RS10745
   MetaNetX MNXR4403

Genes: BMY18_RS10745, BMY18_RS15230, BMY18_RS13940, BMY18_RS12840, BMY18_RS00500, BMY18_RS08480, BMY18_RS13945

Subsystem: Tyrosine metabolism